AGORA2 Ralstonia sp 5 7 47FAA: Ascorbate and aldarate metabolism
Organism: Ralstonia sp 5 7 47FAA
9 reactions and 9 genes.

reaction | equation | compartment | EC | gene rule | PMID
L-Arabinose:NAD+ 1-oxidoreductase | L-arabinose + NAD+ <=> L-Arabinono-1,4-lactone + H+ + NADH | cytosol | 1.1.1.46 | 658664.3.peg.4594 | -
L-Arabinono-1,4-lactone lactonohydrolase | L-Arabinono-1,4-lactone + H2O <=> L-Arabinonate + H+ | cytosol | 3.1.1.15 | 658664.3.peg.4607 | -
L-Arabinonate hydro-lyase | L-Arabinonate <=> 2-Dehydro-3-deoxy-L-pentonate + H2O | cytosol | 4.2.1.25 | 658664.3.peg.4596 | -
2-Dehydro-3-deoxy-L-arabinonate hydro-lyase | 2-Dehydro-3-deoxy-L-pentonate => 2,5-Dioxopentanoate + H2O | cytosol | 4.2.1.43 | 658664.3.peg.4595 | -
2,5-diketo-D-gluconate reductase | 2,5-diketo-D-gluconate + H+ + NADPH => 2-Dehydro-L-gulonate + NADP+ | cytosol | 1.1.1.346 | 658664.3.peg.2965 | -
galactarate dehydratase | D-Galactarate => 5-Dehydro-4-deoxy-D-glucarate + H2O | cytosol | 4.2.1.42 | 658664.3.peg.4246 | -
5-Dehydro-4-deoxy-D-glucarate hydro-lyase (decarboxylating), irreversible | 5-Dehydro-4-deoxy-D-glucarate + H+ => 2,5-Dioxopentanoate + CO2 + H2O | cytosol | - | 658664.3.peg.4250 | -
glucarate dehydratase | D-glucarate(2-) => 5-Dehydro-4-deoxy-D-glucarate + H2O | cytosol | 4.2.1.40 | 658664.3.peg.2640 or 658664.3.peg.4247 | -
D-glucarate hydro-lyase | D-glucarate(2-) => 2-Dehydro-3-deoxy-D-glucarate + H2O | cytosol | 4.2.1.40 | 658664.3.peg.2640 or 658664.3.peg.4247 | -